GDP-L-fucose biosynthesis via de novo pathway in Onchocerca ochengi

Class: Nucleotide-sugar biosynthesis. Proteins placed by automatic annotation (unreviewed entries).

Other members. Genes: NOO_LOCUS1811 (A0A182E1H4), NOO_LOCUS6763 (A0A182EF98)
